Cell cycle organisation > cell cycle control > regulation > MuvB/DREAM regulatory complexes > E2F-DP dimer > component DPa/b
Citrus clementina, MapMan bin assignment (PLAZA 5.0)

Identifier: 13.1.2.1.4.2
Parent bin: Cell cycle organisation > cell cycle control > regulation > MuvB/DREAM regulatory complexes > E2F-DP dimer

Genes assigned to this bin (1):
- LOC18038010 (transcription factor-like protein DPB)
